One subsystem of AGORA2 Achromobacter xylosoxidans ERR2221244, a genome-scale metabolic model of Achromobacter xylosoxidans ERR2221244, version 2.01: 9 reactions and 17 genes.

reaction | equation | compartment | EC | gene rule | PMID
Carbamoyl-Phosphate Synthase (Glutamine-Hydrolysing) | 2 ATP + L-glutamine + Water + Bicarbonate → 2 ADP + Carbamoyl phosphate + L-glutamate + 2 proton + hydrogenphosphate | cytosol | 6.3.5.5 | ERR2221244.contigs.RAST.CDS.6295 and ERR2221244.contigs.RAST.CDS.6296 | -
aspartate carbamoyltransferase | L-aspartate + Carbamoyl phosphate → N-Carbamoyl-L-aspartate + proton + hydrogenphosphate | cytosol | 2.1.3.2 | ERR2221244.contigs.RAST.CDS.49 or ERR2221244.contigs.RAST.CDS.4206 | -
Dihydroorotase | (S)-dihydroorotate + Water ⇌ N-Carbamoyl-L-aspartate + proton | cytosol | 3.5.2.3 | ERR2221244.contigs.RAST.CDS.48 or ERR2221244.contigs.RAST.CDS.2419 | -
CTP Synthase (Glutamine) | ATP + L-glutamine + Water + UTP → ADP + CTP + L-glutamate + 2 proton + hydrogenphosphate | cytosol | 6.3.4.2 | ERR2221244.contigs.RAST.CDS.3976 | -
dihydoorotic acid dehydrogenase (quinone8) | (S)-dihydroorotate + Ubiquinone-8 → Orotate + Ubiquinol-8 | cytosol | 1.3.5.2 | ERR2221244.contigs.RAST.CDS.2164 | -
Orotidine-5-phosphate pyrophosphate phosphoribosyltransferase | Orotate + 5-Phospho-alpha-D-ribose 1-diphosphate → Orotidine 5-phosphate + Diphosphate | cytosol | 2.4.2.10 | ERR2221244.contigs.RAST.CDS.2666 | -
Orotidine-5-Phosphate Decarboxylase | proton + Orotidine 5-phosphate → Carbon dioxide + UMP | cytosol | 4.1.1.23 | ERR2221244.contigs.RAST.CDS.5267 | -
dihydroorotic acid (menaquinone-8) | (S)-dihydroorotate + Menaquinone 8 → Menaquinol 8 + Orotate | cytosol | 1.3.5.2 | ERR2221244.contigs.RAST.CDS.2164 | -
yUMP synthetase | alpha-D-Ribose 5-phosphate + uracil ⇌ Water + Pseudouridine 5-phosphate | cytosol | 4.2.1.70 | (ERR2221244.contigs.RAST.CDS.4151 and (ERR2221244.contigs.RAST.CDS.4331 or ERR2221244.contigs.RAST.CDS.197 or ERR2221244.contigs.RAST.CDS.2056)) or (unknown gene and ERR2221244.contigs.RAST.CDS.3907 and ERR2221244.contigs.RAST.CDS.4028 and unknown gene and ERR2221244.contigs.RAST.CDS.4146 and unknown gene) | -

Subsystem: Pyrimidine synthesis